L-arginine biosynthesis in Oceanobacillus bengalensis

Class: Amino-acid biosynthesis. Proteins placed by automatic annotation (unreviewed entries).

Sub-pathway: N(2)-acetyl-L-ornithine from L-glutamate
Step 1 of 4: amino-acid N-acetyltransferase (EC 2.3.1.1); glutamate N-acetyltransferase (EC 2.3.1.35). Genes: argJ (D8M05_01115, A0A494Z9L8)
  L-glutamate + acetyl-CoA = N-acetyl-L-glutamate + CoA + H(+) [RHEA:24292]
  N(2)-acetyl-L-ornithine + L-glutamate = N-acetyl-L-glutamate + L-ornithine [RHEA:15349]
Step 2 of 4: acetylglutamate kinase (EC 2.7.2.8). Genes: argB (D8M05_01120, A0A494Z8J9)
  N-acetyl-L-glutamate + ATP = N-acetyl-L-glutamyl 5-phosphate + ADP [RHEA:14629]
Step 3 of 4: N-acetyl-gamma-glutamyl-phosphate reductase (EC 1.2.1.38). Genes: argC (D8M05_01110, A0A494Z8S3)
  N-acetyl-L-glutamate 5-semialdehyde + phosphate + NADP(+) = N-acetyl-L-glutamyl 5-phosphate + NADPH + H(+) [RHEA:21588]
Step 4 of 4: acetylornithine transaminase (EC 2.6.1.11). Genes: argD (D8M05_01125, A0A494Z802)
  N(2)-acetyl-L-ornithine + 2-oxoglutarate = N-acetyl-L-glutamate 5-semialdehyde + L-glutamate [RHEA:18049]

Sub-pathway: carbamoyl phosphate from bicarbonate
Step 1 of 1: carbamoyl-phosphate synthase (glutamine-hydrolyzing) (EC 6.3.5.5). Genes: carA (D8M05_07335, A0A494Z1D8), carA (D8M05_01130, A0A494Z803)
  hydrogencarbonate + L-glutamine + 2 ATP + H2O = carbamoyl phosphate + L-glutamate + 2 ADP + phosphate + 2 H(+) [RHEA:18633]
  L-glutamine + H2O = L-glutamate + NH4(+) [RHEA:15889]
Step 1 of 1: carbamoyl-phosphate synthase (glutamine-hydrolyzing) (EC 6.3.5.5); carbamoyl-phosphate synthase (ammonia) (EC 6.3.4.16). Genes: carB (D8M05_07330, A0A494Z1C7), carB (D8M05_01135, A0A494Z811)
  hydrogencarbonate + L-glutamine + 2 ATP + H2O = carbamoyl phosphate + L-glutamate + 2 ADP + phosphate + 2 H(+) [RHEA:18633]
  hydrogencarbonate + NH4(+) + 2 ATP = carbamoyl phosphate + 2 ADP + phosphate + 2 H(+) [RHEA:18029]

Sub-pathway: L-arginine from L-ornithine and carbamoyl phosphate
Step 2 of 3: argininosuccinate synthase (EC 6.3.4.5). Genes: argG (D8M05_08570, A0A494YZX1)
  L-citrulline + L-aspartate + ATP = 2-(N(omega)-L-arginino)succinate + AMP + diphosphate + H(+) [RHEA:10932]
Step 3 of 3: argininosuccinate lyase (EC 4.3.2.1). Genes: argH (D8M05_08575, A0A494YZZ2)
  2-(N(omega)-L-arginino)succinate = fumarate + L-arginine [RHEA:24020]

Not placed at a step:
Other members. Genes: argR (D8M05_08125, A0A494Z102)
